Predicted complex CAMKK2-GCHFR-OBSL1
Organism: Homo sapiens
Complex Portal accession: CPX-17684

Components:
1. OBSL1 (Obscurin-like protein 1, UniProt O75147)
2. GCHFR (GTP cyclohydrolase 1 feedback regulatory protein, UniProt P30047)
3. CAMKK2 (Calcium/calmodulin-dependent protein kinase kinase 2, UniProt Q96RR4)

hu.MAP: huMAP3_15297.1
Evidence: machine learning method evidence used in automatic assertion (ECO:0008004)